Ubiquinone and other terpenoid-quinone biosynthesis - Mycolicibacterium crocinum
KEGG pathway mcro00130
Organism: Mycolicibacterium crocinum (Prokaryotes > Bacteria > Actinomycetota > Mycolicibacterium)
Projected from a reference pathway through KEGG orthologs, so not all of it need apply to this organism.
Class: Metabolism > Metabolism of cofactors and vitamins

Ubiquinone (UQ), also called coenzyme Q, and plastoquinone (PQ) are electron carriers in oxidative phosphorylation and photosynthesis, respectively. The quinoid nucleus of ubiquinone is derived from the shikimate pathway; 4-hydroxybenzoate is directly formed from chorismate in bacteria, while it can be formed from either chorismate or tyrosine in yeast. The following biosynthesis of terpenoid moiety involves reactions of prenylation, decarboxylation, and three hydroxylations alternating with three methylations. The order of these reactions are somewhat different between bacteria and yeast. Phylloquinone (vitamin K1), menaquinone (vitamin K2), and tocopherol (vitamin E) are fat-soluble vitamins. Phylloquinone is a compound present in all photosynthetic plants serving as a cofactor for photosystem I-mediated electron transport. Menaquinone is an obligatory component of the electron-transfer pathway in bacteria.

[Menaquinone biosynthesis, chorismate (+ polyprenyl-PP) => menaquinol (module M00116, partly present)]
Step 1: Chorismate <=> Isochorismate (R01717, EC 5.4.4.2). Catalysed by isochorismate synthase: MI149_08715.
Step 2: Isochorismate => 2-Succinyl-5-enolpyruvyl-6-hydroxy-3-cyclohexene-1-carboxylate. Isochorismate + 2-Oxoglutarate <=> 2-Succinyl-5-enolpyruvyl-6-hydroxy-3-cyclohexene-1-carboxylate + CO2 (R08165, EC 2.2.1.9). Catalysed by 2-succinyl-5-enolpyruvyl-6-hydroxy-3-cyclohexene-1-carboxylate synthase: menD (MI149_04680).
Step 3: 2-Succinyl-5-enolpyruvyl-6-hydroxy-3-cyclohexene-1-carboxylate => (1R,6R)-6-Hydroxy-2-succinylcyclohexa-2,4-diene-1-carboxylate. Reaction R08166. No gene is listed for this step.
Step 4: (1R,6R)-6-Hydroxy-2-succinylcyclohexa-2,4-diene-1-carboxylate => 2-Succinylbenzoate. 2-Succinylbenzoate + H2O <=> (1R,6R)-6-Hydroxy-2-succinylcyclohexa-2,4-diene-1-carboxylate (R04031, EC 4.2.1.113). Catalysed by o-succinylbenzoate synthase: MI149_16240, MI149_04635.
Step 5: 2-Succinylbenzoate => 2-Succinylbenzoyl-CoA. ATP + 2-Succinylbenzoate + CoA <=> AMP + Diphosphate + 2-Succinylbenzoyl-CoA (R04030, EC 6.2.1.26). Catalysed by o-succinylbenzoate---CoA ligase: menE (MI149_04560).
Step 6: 2-Succinylbenzoyl-CoA <=> 1,4-Dihydroxy-2-naphthoyl-CoA. 2-Succinylbenzoyl-CoA <=> 1,4-Dihydroxy-2-naphthoyl-CoA + H2O (R07263, EC 4.1.3.36). Catalysed by naphthoate synthase: MI149_04595.
Step 7: 1,4-Dihydroxy-2-naphthoyl-CoA => 1,4-Dihydroxy-2-naphthoate. 1,4-Dihydroxy-2-naphthoyl-CoA + H2O <=> 1,4-Dihydroxy-2-naphthoate + CoA (R07262, EC 3.1.2.28). Catalysed by 1,4-dihydroxy-2-naphthoyl-CoA hydrolase: MI149_17025.
Step 8: 1,4-Dihydroxy-2-naphthoate + all-trans-Polyprenyl diphosphate => Demethylmenaquinol. all-trans-Polyprenyl diphosphate + 1,4-Dihydroxy-2-naphthoate <=> Demethylmenaquinol + Diphosphate + CO2 (R10757, EC 2.5.1.74). Catalysed by 1,4-dihydroxy-2-naphthoate polyprenyltransferase: MI149_04460.
Step 9: Demethylmenaquinol => Menaquinol. Demethylmenaquinol + S-Adenosyl-L-methionine <=> Menaquinol + S-Adenosyl-L-homocysteine (R09736, EC 2.1.1.163). Catalysed by demethylmenaquinone methyltransferase / 2-methoxy-6-polyprenyl-1,4-benzoquinol methylase: MI149_04705.

[Further reactions]
* 2-Methoxy-6-all-trans-polyprenyl-1,4-benzoquinol => 5-Methoxy-2-methyl-3-(all-trans-polyprenyl)benzene-1,4-diol. S-Adenosyl-L-methionine + 2-Methoxy-6-all-trans-polyprenyl-1,4-benzoquinol <=> S-Adenosyl-L-homocysteine + 5-Methoxy-2-methyl-3-(all-trans-polyprenyl)benzene-1,4-diol (R09737, EC 2.1.1.201). Catalysed by demethylmenaquinone methyltransferase / 2-methoxy-6-polyprenyl-1,4-benzoquinol methylase: MI149_04705.
* Phylloquinone => Phylloquinol. Phylloquinone + NADH + H+ <=> Phylloquinol + NAD+ (R03816, EC 1.6.5.2). Catalysed by NAD(P)H dehydrogenase (quinone): MI149_14730.
* Menaquinone => Menaquinol. Menaquinone + H+ + NADH <=> Menaquinol + NAD+ (R02964, EC 1.6.5.2). Catalysed by NAD(P)H dehydrogenase (quinone): MI149_14730.
* 2-Polyprenyl-6-methoxy-1,4-benzoquinone + S-Adenosyl-L-methionine <=> 2-Polyprenyl-3-methyl-6-methoxy-1,4-benzoquinone + S-Adenosyl-L-homocysteine (R08774). Catalysed by demethylmenaquinone methyltransferase / 2-methoxy-6-polyprenyl-1,4-benzoquinol methylase: MI149_04705.

[Compounds on the reference map, across all species]
L-Tyrosine; 4-Hydroxybenzoate; p-Coumaroyl-CoA; Chorismate; Geranyl diphosphate; Geranylgeranyl diphosphate; Ubiquinol; trans-Cinnamate; Homogentisate; 4-Coumarate; Menaquinone; Isochorismate; 3-(4-Hydroxyphenyl)pyruvate; Phylloquinone; alpha-Tocopherol; gamma-Tocopherol; 2-Succinylbenzoate; 4-Hydroxybenzoyl-CoA; 2-Succinylbenzoyl-CoA; Phylloquinol; 1,4-Dihydroxy-2-naphthoate; (R)-3-(4-Hydroxyphenyl)lactate; 4-(beta-D-Glucosyloxy)benzoate; all-trans-Nonaprenyl diphosphate; Phytyl diphosphate; 2-Polyprenylphenol; (1R,6R)-6-Hydroxy-2-succinylcyclohexa-2,4-diene-1-carboxylate; Menaquinol; all-trans-Polyprenyl diphosphate; 4-Hydroxy-3-polyprenylbenzoate; Vitamin K1 epoxide; Spirodilactone; Geranylhydroquinone; 2-Phytyl-1,4-naphthoquinone; delta-Tocopherol; beta-Tocopherol; alpha-Tocotrienol; beta-Tocotrienol; gamma-Tocotrienol; delta-Tocotrienol; 1,4-Dihydroxy-2-naphthoyl-CoA; 2-Methyl-6-phytylquinol; 2,3-Dimethyl-5-phytylquinol; 2-Succinyl-5-enolpyruvyl-6-hydroxy-3-cyclohexene-1-carboxylate; Plastoquinol-9; Futalosine; Dehypoxanthine futalosine; Cyclic dehypoxanthine futalosine; 1,4-Dihydroxy-6-naphthoate; Shikonin; 2-Polyprenyl-6-hydroxyphenol; 2-Polyprenyl-6-methoxyphenol; 3,4-Dihydroxy-5-polyprenylbenzoate; 3-Methoxy-4-hydroxy-5-polyprenylbenzoate; 2-Methyl-6-solanyl-1,4-benzoquinol; Geranyl-hydroxybenzoate; 3''-Hydroxy-geranylhydroquinone; Deoxyshikonin; Dihydroechinofuran; Dihydroshikonofuran; Demethylmenaquinol; 2-Methoxy-6-all-trans-polyprenyl-1,4-benzoquinol; 5-Methoxy-2-methyl-3-(all-trans-polyprenyl)benzene-1,4-diol; 2,3-Epoxymenaquinone; 6-Geranylgeranyl-2-methylbenzene-1,4-diol; 6-Geranylgeranyl-2,3-dimethylbenzene-1,4-diol; 3-[(1-Carboxyvinyl)oxy]benzoate; 6-Amino-6-deoxyfutalosine; Demethylphylloquinol; 3-Demethylubiquinol; 2-Carboxy-1,4-naphthoquinone

[Related pathways]
* Oxidative phosphorylation; Phenylalanine, tyrosine and tryptophan biosynthesis; Terpenoid backbone biosynthesis
